L-phenylalanine biosynthesis in Youngiibacter fragilis 232.1

Class: Amino-acid biosynthesis. Proteins placed by automatic annotation (unreviewed entries).

Sub-pathway: phenylpyruvate from prephenate
Step 1 of 1: prephenate dehydratase (EC 4.2.1.51); chorismate mutase (EC 5.4.99.5). Genes: T472_0202560 (V7I7T5)
  prephenate + H(+) = 3-phenylpyruvate + CO2 + H2O [RHEA:21648]
  chorismate = prephenate [RHEA:13897]
